Organism: Serratia oryzae. Proteins placed by automatic annotation (unreviewed entries).

Sub-pathway: UDP from UMP (UMPK route)
Step 1 of 1: UMP kinase (EC 2.7.4.22). Genes: pyrH (BMI79_18600, A0A1S8CFG8)
  UMP + ATP = UDP + ADP [RHEA:24400]

Sub-pathway: CTP from UDP
Step 2 of 2: CTP synthase (glutamine hydrolyzing) (EC 6.3.4.2). Genes: BMI79_08480 (A0A1S8CKG8)
  UTP + L-glutamine + ATP + H2O = CTP + L-glutamate + ADP + phosphate + 2 H(+) [RHEA:26426]
Step 2 of 2: CTP synthase (glutamine hydrolyzing) (EC 6.3.4.2). Genes: pyrG (BMI79_12280, A0A1S8CKD4)
  UTP + L-glutamine + ATP + H2O = CTP + L-glutamate + ADP + phosphate + 2 H(+) [RHEA:26426]
  L-glutamine + H2O = L-glutamate + NH4(+) [RHEA:15889]
  UTP + NH4(+) + ATP = CTP + ADP + phosphate + 2 H(+) [RHEA:16597]

Pathway: CTP biosynthesis via de novo pathway (pyrimidine metabolism) in Serratia oryzae.
